LOC103344517 targets
Prunus mume, PlantRegMap

Product: transcription factor MYB61
Method: promoter scan with the factor's binding motif, no further support

Genes with the motif in their promoter (1051):
LOC103343530 LOC103320830 LOC103328499 LOC103338281 LOC103324155 LOC103338744 LOC103332280 LOC103319731 LOC103335548 LOC103342259 LOC103323538 LOC103319246 LOC103335771 LOC103318836 LOC103338973 LOC103326711 LOC103325034 LOC103340343 LOC103339908 LOC103339842 LOC103330474 LOC103322973 LOC103344714 LOC103332015 LOC103327460
LOC103328109 LOC107880680 LOC103330535 LOC103333084 LOC103330887 LOC107881536 LOC103322735 LOC103325168 LOC103321189 LOC103321714 LOC103322403 LOC103320277 TRNAT-UGU LOC103332481 LOC103322657 LOC103326991 LOC103342310 LOC103331337 LOC103340311 LOC103338416 LOC103342405 LOC103332747 LOC103339463 LOC103330027 LOC103335850
LOC103327032 LOC103322039 LOC103327397 LOC103321960 LOC103343761 LOC103337880 LOC103344301 LOC103338324 LOC103319332 TRNAW-CCA LOC103327099 LOC103319852 LOC103324408 LOC103326106 LOC103333566 LOC103336993 LOC103338534 LOC107881708 LOC103337263 TRNAV-CAC LOC103338220 LOC103336603 LOC103318691 LOC103330746 LOC103319914
LOC103342175 LOC103329692 LOC103338542 LOC103343035 LOC103327049 LOC103335375 LOC103332376 LOC103332364 LOC103324249 LOC103329923 LOC103332985 LOC103332839 LOC107881674 LOC103333409 LOC103318734 LOC103323031 LOC107880536 LOC103322769 LOC103327188 LOC103340991 LOC103325818 LOC103329694 LOC103343036 LOC103321614 LOC103320841
LOC103337616 LOC103321270 LOC103326965 LOC107882037 LOC103343022 LOC103335138 LOC103322152 LOC103338849 LOC103335039 LOC103340033 LOC103333490 LOC103322826 LOC103318595 LOC103335007 LOC103335358 LOC103322391 LOC103340781 LOC103326325 LOC103320922 LOC103325642 LOC103344109 LOC103321525 LOC103325563 LOC103324711 LOC103332890
LOC103322787 TRNAS-GCU LOC103325073 LOC103341730 LOC103329794 LOC103330305 LOC103339999 LOC103320859 LOC103344495 LOC103322049 LOC103341392 LOC103335939 LOC103326980 LOC103321673 LOC103338276 LOC103339018 LOC103318823 LOC103332788 LOC103330448 LOC103343289 LOC103341258 LOC103326536 LOC103321885 LOC103326250 LOC103342161
LOC103336929 LOC103340606 LOC103332277 LOC103333212 LOC103337626 LOC103327913 LOC103320880 LOC103334101 LOC103321654 LOC103322098 LOC103327934 LOC103333285 LOC103337466 LOC103337401 LOC103318843 LOC103332456 LOC103339957 LOC103333559 LOC103331332 LOC103339391 LOC103341435 LOC103330779 LOC103322400 TRNAD-GUC LOC103330737
LOC103334892 LOC107880276 LOC103320420 LOC103332532 LOC103320675 LOC103329382 LOC103325763 LOC103318972 LOC103337843 LOC107881985 LOC103322660 LOC103323348 LOC103321133 LOC103328685 LOC103337228 LOC103332659 LOC103338853 LOC103339752 LOC107880658 LOC103337435 LOC103321325 LOC103319721 LOC103326023 LOC103327009 LOC103334441
LOC103318534 LOC103331201 LOC103332925 LOC103326361 LOC103343496 LOC103329964 LOC103329912 LOC103339006 LOC103343816 LOC103337198 LOC103328009 LOC103327414 LOC103330819 LOC103335988 LOC103325684 LOC103324572 LOC103340287 LOC103329680 LOC103320687 LOC103337085 LOC103323530 LOC103343068 LOC103330975 LOC103327185 LOC103331665
LOC103344192 LOC103320940 LOC103323984 LOC103320154 LOC103326500 LOC103327664 LOC103342786 LOC103325623 LOC103327535 LOC103324113 LOC103327639 LOC103330332 LOC103334354 LOC103326717 TRNAK-CUU LOC103332893 LOC103333525 LOC103319549 LOC103340770 LOC103343879 LOC103330632 LOC103337668 LOC103343362 LOC103332865 LOC103344543
LOC103338529 LOC103335899 LOC103337372 LOC103336912 LOC103331566 LOC103324460 LOC103340573 LOC103339412 LOC103330324 LOC103321873 LOC103344212 LOC103326725 LOC107880801 LOC103321939 LOC103319814 LOC103338155 LOC103326274 LOC103340170 LOC103331793 LOC103324316 LOC103325518 LOC103334829 LOC103342832 LOC107880377 LOC103328791
LOC103343274 LOC103320641 LOC103334986 LOC103337181 LOC103322518 LOC103333908 LOC103328397 LOC107882065 LOC103318818 LOC103324618 LOC103344362 LOC103340292 LOC103325409 LOC103326433 LOC103344499 LOC103329265 LOC103320759 LOC103323252 LOC103320395 LOC107880375 LOC103336744 LOC103326597 LOC103330985 LOC107881250 LOC103325336
LOC103318616 LOC103322770 LOC103337595 LOC103329207 LOC103329366 LOC107880795 LOC103336774 LOC103338799 LOC103335628 LOC103321591 LOC103326999 LOC103320390 LOC103334797 LOC103328795 LOC103321808 LOC103341528 LOC103324695 LOC103343557 LOC103342893 LOC103328170 LOC103323103 LOC103343322 LOC103326704 LOC103327233 LOC103338970
LOC103334122 LOC103326501 LOC103328319 LOC103339047 LOC103343121 LOC103336821 LOC103329237 LOC103338357 LOC103322751 LOC103328649 LOC103333242 LOC103318906 LOC103340323 LOC107880404 LOC103325025 LOC103334923 LOC103333008 LOC103339727 LOC103343358 LOC107881371 LOC103326215 LOC103334206 LOC103332970 LOC103321818 LOC103320195
LOC103333664 LOC103326244 LOC103339101 LOC103342408 LOC103321061 LOC103321377 LOC103344588 LOC103330323 LOC107881418 LOC103336146 LOC103335107 LOC103334023 LOC103342434 LOC103329619 LOC103334623 LOC103335027 LOC103330398 LOC103322399 LOC103326279 LOC103343233 LOC103339587 LOC107881471 LOC103342236 LOC103323477 LOC103338899
LOC103325927 LOC103339352 LOC103331977 LOC103321853 LOC103331127 LOC103328003 LOC103331062 LOC103336583 LOC103321791 LOC103335807 LOC103336878 LOC103340147 LOC103321014 LOC103341358 LOC103344007 LOC103329412 LOC103321455 LOC103320935 LOC103329417 LOC103325646 LOC103331067 LOC103318941 LOC103339178 LOC103328309 LOC103343436
LOC103335223 LOC103341740 LOC103325013 LOC103321394 LOC103324353 LOC107881121 LOC103329481 LOC103341704 LOC103331381 LOC103325638 LOC103343714 LOC103338915 LOC103320415 LOC103332526 LOC103321038 LOC103327800 LOC103322613 LOC107881373 LOC103321949 LOC103333230 LOC103335543 LOC103339595 LOC103327779 LOC103341702 LOC103324174
LOC103328421 LOC103341024 LOC103336336 LOC103335561 LOC103343186 LOC103336005 LOC103328322 LOC107882003 LOC103324546 LOC103336176 LOC107881894 LOC103343955 LOC103344291 LOC103323855 LOC103330359 LOC103338262 LOC103327377 LOC103319771 LOC103332531 LOC107880286 LOC103321141 LOC103334636 LOC103338819 LOC103319511 LOC103339423
LOC103340446 LOC103336981 LOC103335900 LOC103325997 LOC103318884 LOC103333085 LOC107880484 LOC103333996 LOC103331934 LOC103336629 LOC103322870 LOC103338114 LOC103337491 LOC103327231 LOC107881838 LOC103323341 LOC103325597 LOC103335195 LOC103341172 LOC103319007 LOC103320900 LOC103334064 LOC103325513 LOC103322576 LOC103343465
LOC103323253 LOC103323259 LOC103335739 LOC103340207 LOC103338846 LOC107880906 LOC103322595 LOC103342495 LOC103328723 LOC103339122 LOC103336317 LOC103325182 LOC103319093 LOC103329447 LOC103323475 LOC103337495 LOC103343024 LOC103334071 LOC103327186 LOC103342387 LOC103333844 LOC103344645 LOC103344134 LOC103322953 LOC103322662
LOC103331461 LOC103324644 LOC103329552 LOC103328036 LOC103324306 LOC107880066 LOC103321694 LOC103342197 LOC103331748 LOC103321267 LOC103322194 LOC103342573 LOC103319876 LOC107881210 LOC103342438 LOC103324356 LOC103336555 LOC103329998 LOC103343780 LOC103320506 LOC103337665 LOC103323767 LOC103337028 LOC103319947 LOC103331352
LOC103332723 LOC103327589 LOC103321026 LOC103337214 LOC103331367 LOC103328233 LOC103327218 LOC103322362 LOC103322663 LOC103321720 LOC103325899 LOC103339774 LOC103331833 LOC103340615 LOC103342203 LOC103318577 LOC103322378 LOC103336288 LOC103332052 LOC103339892 LOC103343223 LOC103332244 LOC103332009 LOC103335315 LOC103322863
LOC103334489 LOC103322540 LOC103340676 LOC103342986 LOC103342679 LOC103324714 LOC103341107 LOC103330591 LOC103332163 LOC103338859 LOC103336988 LOC103320629 LOC103325285 LOC103320642 LOC103324515 LOC103331451 LOC103325686 LOC103335821 LOC103334914 LOC103333004 LOC103318797 LOC103323483 LOC103320907 LOC103322287 LOC103326878
TRNAR-UCU LOC103326688 LOC103328181 LOC103326754 LOC103329931 LOC103319480 LOC103326882 LOC103335325 LOC103326088 LOC103322615 LOC103328957 LOC103336343 LOC107880378 LOC103341530 LOC103335853 LOC103329137 LOC103318924 LOC103339381 LOC103319187 LOC103324034 LOC103318624 LOC103335915 LOC103344067 LOC103338956 LOC103336427
LOC103342896 LOC103318660 LOC103337224 LOC103330652 LOC103329835 LOC103341326 LOC107881099 LOC103325853 LOC103328318 LOC103339086 LOC103344028 LOC103324204 LOC103318663 LOC103319879 LOC103323064 LOC103326027 LOC103325765 LOC107880132 LOC107881713 LOC103327201 LOC103339272 LOC103327390 LOC103337696 LOC103333773 LOC103320038
LOC103324001 LOC103324097 LOC103328628 LOC103343847 LOC103322652 LOC103320964 LOC107880694 LOC103331696 LOC103330179 LOC103329780 LOC103340206 LOC103332445 LOC103318680 LOC103330579 LOC103324489 LOC103337849 LOC103334515 LOC103342584 LOC103326009 LOC103335488 LOC103327081 LOC103329459 LOC103320481 LOC103320178 LOC103322458
LOC103321941 LOC103331198 LOC103341899 LOC103321378 LOC103320581 LOC103333151 LOC103328084 TRNAL-AAG LOC103343767 LOC103333503 LOC103324790 LOC103323832 LOC107880511 LOC103336556 LOC103320961 LOC103329714 LOC103326056 LOC103327738 LOC103336908 LOC103327536 LOC103336374 LOC103341749 LOC103342250 LOC103333973 LOC103334130
LOC103318723 LOC103335612 LOC103322643 LOC103330362 LOC103334381 LOC103335004 LOC103327142 LOC103327534 LOC103337764 LOC103318613 LOC103339318 LOC103330358 LOC103340370 LOC103325069 LOC103329345 LOC103330259 LOC103318553 LOC103340563 LOC103341617 LOC103340030 LOC103333901 LOC103329150 LOC103321049 LOC103337921 LOC103341050
LOC103325956 LOC103340836 LOC103341856 LOC103337138 LOC103321732 LOC103326487 LOC103330256 LOC103335531 LOC103320416 LOC103318985 LOC107880752 LOC107881598 LOC103324983 LOC103323169 LOC103319764 LOC103341284 LOC103343628 LOC103326285 LOC103341798 LOC103327251 LOC103326067 LOC103336558 LOC103341208 LOC103331196 LOC103324873
LOC107880561 LOC103325774 LOC103339560 LOC103324739 LOC103325514 LOC107880272 LOC103326462 LOC103338337 LOC107880107 LOC103325709 LOC103344094 LOC103327318 LOC103343330 LOC103332990 LOC107880779 LOC107880468 LOC103336551 LOC103338066 LOC103319026 LOC103322031 LOC107880559 LOC103341142 LOC103341188 LOC103321506 LOC103334089
LOC103328218 LOC103336552 LOC103334820 LOC103325373 LOC103325662 LOC103328252 LOC107881805 LOC103337475 LOC103327260 LOC103319420 TRNAM-CAU LOC103327923 LOC103338154 LOC103327343 LOC103329479 LOC103319959 LOC103342843 LOC103339343 LOC103335168 LOC103323632 LOC103321799 LOC103339574 LOC103330356 LOC103340095 LOC107881793
LOC103327515 LOC103337503 LOC103344652 LOC103330306 LOC103328839 LOC103327096 LOC103332924 LOC103322918 LOC103333161 LOC103332840 LOC103332906 LOC103330419 LOC103335372 LOC103342105 LOC103335440 LOC103327553 LOC103336812 LOC103344680 LOC103319642 LOC103338051 LOC103342775 LOC103326499 LOC107880892 LOC103343859 LOC103341746
LOC103327040 LOC103324675 LOC103321651 LOC103332196 LOC103340105 LOC107880897 LOC103331185 LOC103319416 LOC103322891 LOC103324070 LOC107881119 LOC103341325 LOC107882097 LOC103328749 LOC103318768 LOC103334884 LOC103338425 LOC103333743 LOC103326389 LOC103329996 LOC103333574 LOC103324540 LOC103344607 LOC103331092 LOC103343332
LOC103336899 LOC103343699 LOC103324103 LOC103319212 LOC103321737 LOC103325707 LOC103325314 LOC103327293 LOC103328806 LOC103333145 LOC103334983 LOC103337881 LOC103337454 LOC103329954 LOC103338437 LOC103326608 LOC103320460 LOC107880493 LOC103328769 LOC103330970 LOC103337086 LOC103332571 LOC103342300 LOC107881309 LOC103319380
LOC103337793 LOC103319006 LOC103320135 LOC103331872 LOC103318695 LOC103329214 LOC103343814 LOC103336262 LOC103319680 LOC103324771 LOC103338463 LOC103324315 LOC103321143 LOC103324989 LOC103344359 LOC103340373 LOC103344074 LOC103319286 LOC103334260 LOC103330904 LOC103328778 LOC103319971 LOC103318750 LOC103335153 LOC103333700
LOC103343417 LOC103320414 LOC103318617 LOC107881415 LOC103319788 LOC103336483 LOC107881602 LOC103331835 LOC103329446 LOC103336291 LOC103342474 LOC103329864 LOC103331183 LOC103328635 LOC103331365 LOC103325510 LOC103342774 LOC103338757 LOC103323762 LOC103325003 LOC103328387 LOC103324788 LOC103322892 LOC103332923 LOC103319394
LOC103341318 LOC103339702 LOC103324467 LOC103342580 LOC103340246 LOC103328270 LOC103340807 LOC103335619 LOC103333308 LOC103336142 LOC103325747 LOC103321079 LOC103326707 LOC103327528 LOC103330918 LOC103337792 LOC103333983 LOC103329895 LOC103335142 LOC103334007 LOC107881490 LOC103341478 LOC103332161 LOC103332763 LOC103318940
LOC103325930 LOC103321510 LOC103333273 LOC103340996 LOC103328183 LOC103339098 LOC103325654 LOC103330132 LOC103343164 LOC103337750 LOC103335844 LOC103320982 LOC107880672 LOC103326634 LOC107880916 LOC103342059 LOC103319800 LOC103326753 LOC103338185 LOC103338355 LOC103326741 LOC103343701 TRNAK-UUU LOC103342362 LOC103340957
LOC103330173 LOC103322088 LOC107881829 TRNAN-GUU LOC103333807 LOC103326010 TRNAG-GCC LOC103320424 LOC103330589 LOC103335398 LOC103331445 LOC103332852 LOC103333336 LOC103331609 LOC103338727 LOC107880738 LOC103322533 LOC103341972 LOC103327226 LOC103336181 LOC103342301 LOC103333573 LOC103320072 LOC103332293 LOC103320862
LOC103337197 LOC103326371 LOC103323760 LOC107881978 LOC103319833 LOC103342202 LOC103330914 LOC103320540 LOC103326686 LOC103333852 LOC103332174 LOC103325913 LOC103339847 LOC103322925 LOC103334536 LOC107880374 LOC103320073 LOC103335947 LOC103320628 LOC103343680 LOC103335049 LOC103326109 LOC103336114 LOC103324023 LOC103322881
LOC103327996 LOC103325401 LOC103326724 LOC103323106 LOC103318812 LOC103332173 LOC103337605 LOC103330413 LOC103333633 LOC103332951 LOC103339345 LOC103341772 LOC103331886 LOC103333717 LOC103337742 LOC103325940 LOC103342863 LOC103342665 LOC103322411 LOC103330590 LOC107881586 LOC103330844 LOC103324122 LOC103341251 LOC103328837
LOC103325762 LOC103336544 LOC103340350 LOC107881160 LOC103331370 LOC107881200 LOC103341034 LOC103339784 LOC103339790 LOC103322252 LOC103326019 LOC103340784 LOC103342112 LOC103320616 LOC103340083 LOC103321182 LOC103338591 LOC103322785 LOC107880295 LOC103332170 LOC103325063 LOC103328453 LOC103340827 LOC103335953 LOC107881187
LOC107881427
